Hydrogen sulfide biosynthesis in Streptomyces jeddahensis

Class: Sulfur metabolism. Proteins placed by automatic annotation (unreviewed entries).

Sub-pathway: sulfite from sulfate
Step 1 of 3: sulfate adenylyltransferase (EC 2.7.7.4). Genes: cysD_1 (STSP_38580, A0A177HP88)
  sulfate + ATP + H(+) = adenosine 5'-phosphosulfate + diphosphate [RHEA:18133]
Step 2 of 3: adenylyl-sulfate kinase (EC 2.7.1.25). Genes: cysC_2 (STSP_53860, A0A177HJV0), cysC_3 (STSP_56010, A0A177HKC5), cysC_1 (STSP_38590, A0A177HP86)
  adenosine 5'-phosphosulfate + ATP = 3'-phosphoadenylyl sulfate + ADP + H(+) [RHEA:24152]
